Proteasomal Pup-dependent pathway in Ruania alkalisoli

Class: Protein degradation. Proteins placed by automatic annotation (unreviewed entries).

Other members. Genes: IM660_08830 (A0A7M1SXK6), prcB (IM660_08835, A0A7M1SXR8), prcA (IM660_08840, A0A7M1T003), pafA (IM660_08845, A0A7M1T0A0)
